Aminoacyl-tRNA biosynthesis - Agrobacterium arsenijevicii
KEGG pathway aars00970
Organism: Agrobacterium arsenijevicii (Prokaryotes > Bacteria > Alphaproteobacteria > Agrobacterium)
Genes are placed on KEGG's reference pathway by orthology. The organism may not use every step.
Only part of this genome's gene assignments is listed here.
Class: Genetic Information Processing > Translation

[Reactions]
* L-Tyrosine => L-Tyrosyl-tRNA(Tyr). ATP + L-Tyrosine + tRNA(Tyr) <=> AMP + Diphosphate + L-Tyrosyl-tRNA(Tyr) (R02918, EC 6.1.1.1). Catalysed by tyrosyl-tRNA synthetase: tyrS (AB1J11_007610).
* L-Arginine => L-Arginyl-tRNA(Arg). ATP + L-Arginine + tRNA(Arg) <=> AMP + Diphosphate + L-Arginyl-tRNA(Arg) (R03646, EC 6.1.1.19). Catalysed by arginyl-tRNA synthetase: argS (AB1J11_007035).
* L-Asparaginyl-tRNA(Asn) => L-Aspartyl-tRNA(Asn). L-Asparaginyl-tRNA(Asn) + L-Glutamate + Orthophosphate + ADP <=> L-Aspartyl-tRNA(Asn) + L-Glutamine + ATP + H2O (R04212, EC 6.3.5.6). Catalysed by aspartyl-tRNA(Asn)/glutamyl-tRNA(Gln) amidotransferase subunit B: gatB (AB1J11_004715); aspartyl-tRNA(Asn)/glutamyl-tRNA(Gln) amidotransferase subunit C: gatC (AB1J11_004690).
* Glutaminyl-tRNA => L-Glutamyl-tRNA(Gln). Glutaminyl-tRNA + L-Glutamate + Orthophosphate + ADP <=> L-Glutamyl-tRNA(Gln) + L-Glutamine + ATP + H2O (R03905, EC 6.3.5.7). Catalysed by aspartyl-tRNA(Asn)/glutamyl-tRNA(Gln) amidotransferase subunit B: gatB; aspartyl-tRNA(Asn)/glutamyl-tRNA(Gln) amidotransferase subunit C: gatC.
* L-Lysine => L-Lysyl-tRNA. ATP + L-Lysine + tRNA(Lys) <=> AMP + Diphosphate + L-Lysyl-tRNA (R03658, EC 6.1.1.6). Catalysed by lysyl-tRNA synthetase, class II: lysS (AB1J11_020960).
* L-Methionyl-tRNA + 10-Formyltetrahydrofolate <=> Tetrahydrofolate + N-Formylmethionyl-tRNA (R03940, EC 2.1.2.9). Catalysed by methionyl-tRNA formyltransferase: fmt (AB1J11_000215).
* L-Phenylalanine => L-Phenylalanyl-tRNA(Phe). ATP + L-Phenylalanine + tRNA(Phe) <=> AMP + Diphosphate + L-Phenylalanyl-tRNA(Phe) (R03660, EC 6.1.1.20). Catalysed by phenylalanyl-tRNA synthetase beta chain: pheT (AB1J11_013840).
* L-Proline => L-Prolyl-tRNA(Pro). ATP + L-Proline + tRNA(Pro) <=> AMP + Diphosphate + L-Prolyl-tRNA(Pro) (R03661, EC 6.1.1.15). Catalysed by prolyl-tRNA synthetase: proS (AB1J11_004545).
* L-Serine => L-Seryl-tRNA(Ser). ATP + L-Serine + tRNA(Ser) <=> AMP + Diphosphate + L-Seryl-tRNA(Ser) (R03662, EC 6.1.1.11). Catalysed by seryl-tRNA synthetase: serS (AB1J11_006995).
* L-Tryptophan => L-Tryptophanyl-tRNA(Trp). ATP + L-Tryptophan + tRNA(Trp) <=> AMP + Diphosphate + L-Tryptophanyl-tRNA(Trp) (R03664, EC 6.1.1.2). Catalysed by tryptophanyl-tRNA synthetase: trpS (AB1J11_000125).
* L-Glutamate => L-Glutamyl-tRNA(Glu). tRNA(Glu) + L-Glutamate + ATP <=> L-Glutamyl-tRNA(Glu) + Diphosphate + AMP (R05578, EC 6.1.1.17). Catalysed by glutamyl-tRNA synthetase: gltX (AB1J11_020955).
* L-Serine => L-Seryl-tRNA(Sec). ATP + L-Serine + tRNA(Sec) <=> AMP + Diphosphate + L-Seryl-tRNA(Sec) (R08218, EC 6.1.1.11). Catalysed by seryl-tRNA synthetase: serS.

[Other genes on the map]
* AB1J11_008355: tRNA-Thr [K14234]
